Protein biosynthesis > translation elongation > eEF2 mRNA-translocation factor activity > regulatory eEF2 diphthamide-modification > diphthamide biosynthesis protein (DPH1)
Physcomitrium patens, MapMan bin assignment (PLAZA 5.0)

Identifier: 17.5.2.2.1
Parent bin: Protein biosynthesis > translation elongation > eEF2 mRNA-translocation factor activity > regulatory eEF2 diphthamide-modification

Genes assigned to this bin (1):
- LOC112292317 (uncharacterized LOC112292317)
